Pathway: Terpenoid backbone biosynthesis - Paucimonas lemoignei
KEGG pathway plg00900
Organism: Paucimonas lemoignei (Prokaryotes > Bacteria > Betaproteobacteria > Paucimonas)
Derived from the reference map by orthology, which does not show that the pathway is active here.
Class: Metabolism > Metabolism of terpenoids and polyketides

## C5 isoprenoid biosynthesis, non-mevalonate pathway (module M00096, partly present)
(1) D-Glyceraldehyde 3-phosphate + Pyruvate <=> 1-Deoxy-D-xylulose 5-phosphate. Pyruvate + D-Glyceraldehyde 3-phosphate <=> 1-Deoxy-D-xylulose 5-phosphate + CO2 (R05636, EC 2.2.1.7). Catalysed by 1-deoxy-D-xylulose-5-phosphate synthase: dxs_2 (NCTC10937_04813).
(2) 1-Deoxy-D-xylulose 5-phosphate => 2-C-Methyl-D-erythritol 4-phosphate. 2-C-Methyl-D-erythritol 4-phosphate + NADP+ <=> 1-Deoxy-D-xylulose 5-phosphate + NADPH + H+ (R05688, EC 1.1.1.267). Catalysed by 1-deoxy-D-xylulose-5-phosphate reductoisomerase: dxr (NCTC10937_01473).
(3) 2-C-Methyl-D-erythritol 4-phosphate => 4-(Cytidine 5'-diphospho)-2-C-methyl-D-erythritol. 2-C-Methyl-D-erythritol 4-phosphate + CTP <=> 4-(Cytidine 5'-diphospho)-2-C-methyl-D-erythritol + Diphosphate (R05633, EC 2.7.7.60). Catalysed by 2-C-methyl-D-erythritol 4-phosphate cytidylyltransferase: ispD (NCTC10937_01489).
(4) 4-(Cytidine 5'-diphospho)-2-C-methyl-D-erythritol => 2-Phospho-4-(cytidine 5'-diphospho)-2-C-methyl-D-erythritol. 4-(Cytidine 5'-diphospho)-2-C-methyl-D-erythritol + ATP <=> 2-Phospho-4-(cytidine 5'-diphospho)-2-C-methyl-D-erythritol + ADP (R05634, EC 2.7.1.148). Catalysed by 4-diphosphocytidyl-2-C-methyl-D-erythritol kinase: ipk (NCTC10937_04399).
(5) 2-Phospho-4-(cytidine 5'-diphospho)-2-C-methyl-D-erythritol => 2-C-Methyl-D-erythritol 2,4-cyclodiphosphate. 2-Phospho-4-(cytidine 5'-diphospho)-2-C-methyl-D-erythritol <=> 2-C-Methyl-D-erythritol 2,4-cyclodiphosphate + CMP (R05637, EC 4.6.1.12). Catalysed by 2-C-methyl-D-erythritol 2,4-cyclodiphosphate synthase: ispF (NCTC10937_01493).
(6) 2-C-Methyl-D-erythritol 2,4-cyclodiphosphate => 1-Hydroxy-2-methyl-2-butenyl 4-diphosphate. 2-C-Methyl-D-erythritol 2,4-cyclodiphosphate + 2 Reduced ferredoxin <=> 1-Hydroxy-2-methyl-2-butenyl 4-diphosphate + H2O + 2 Oxidized ferredoxin (R08689, EC 1.17.7.1). Catalysed by (E)-4-hydroxy-3-methylbut-2-enyl-diphosphate synthase: ispG (NCTC10937_01363). Alternatively: 1-Hydroxy-2-methyl-2-butenyl 4-diphosphate + H2O + Oxidized flavodoxin <=> 2-C-Methyl-D-erythritol 2,4-cyclodiphosphate + Reduced flavodoxin (R10859, EC 1.17.7.3). Catalysed by (E)-4-hydroxy-3-methylbut-2-enyl-diphosphate synthase: ispG.
(7) 1-Hydroxy-2-methyl-2-butenyl 4-diphosphate => Isopentenyl diphosphate. 1-Hydroxy-2-methyl-2-butenyl 4-diphosphate + 2 Reduced ferredoxin + 2 H+ <=> Isopentenyl diphosphate + 2 Oxidized ferredoxin + H2O (R05884, EC 1.17.7.4). Catalysed by 4-hydroxy-3-methylbut-2-en-1-yl diphosphate reductase: ispH (NCTC10937_00946).
(8) Isopentenyl diphosphate <=> Dimethylallyl diphosphate. Reaction R01123. No gene is listed for this step.

## C10-C20 isoprenoid biosynthesis, bacteria (module M00364, partly present)
(1) Dimethylallyl diphosphate + Isopentenyl diphosphate => Geranyl diphosphate. Dimethylallyl diphosphate + Isopentenyl diphosphate <=> Diphosphate + Geranyl diphosphate (R01658, EC 2.5.1.1). Catalysed by geranylgeranyl diphosphate synthase, type II: ispA (NCTC10937_04812).
(2) Geranyl diphosphate + Isopentenyl diphosphate => trans,trans-Farnesyl diphosphate. Geranyl diphosphate + Isopentenyl diphosphate <=> Diphosphate + trans,trans-Farnesyl diphosphate (R02003, EC 2.5.1.10). Catalysed by geranylgeranyl diphosphate synthase, type II: ispA.
(3) trans,trans-Farnesyl diphosphate + Isopentenyl diphosphate => Geranylgeranyl diphosphate. trans,trans-Farnesyl diphosphate + Isopentenyl diphosphate <=> Diphosphate + Geranylgeranyl diphosphate (R02061, EC 2.5.1.29). Catalysed by geranylgeranyl diphosphate synthase, type II: ispA.

## Further reactions
* Acetyl-CoA <=> Acetoacetyl-CoA. 2 Acetyl-CoA <=> CoA + Acetoacetyl-CoA (R00238, EC 2.3.1.9). Catalysed by acetyl-CoA C-acetyltransferase: fadA_1 (NCTC10937_01853), thlA_1 (NCTC10937_02800), thlA_2 (NCTC10937_04504), fadI (NCTC10937_04740).
* trans-Anhydromevalonate 5-phosphate => Isopentenyl phosphate. trans-Anhydromevalonate 5-phosphate <=> Isopentenyl phosphate + CO2 (R12895, EC 4.1.1.126). Catalysed by flavin prenyltransferase: NCTC10937_04800.
* 1-Hydroxy-2-methyl-2-butenyl 4-diphosphate => Dimethylallyl diphosphate. Dimethylallyl diphosphate + 2 Oxidized ferredoxin + H2O <=> 1-Hydroxy-2-methyl-2-butenyl 4-diphosphate + 2 Reduced ferredoxin + 2 H+ (R08210, EC 1.17.7.4). Catalysed by 4-hydroxy-3-methylbut-2-en-1-yl diphosphate reductase: ispH.
* trans,trans-Farnesyl diphosphate => di-trans,poly-cis-Undecaprenyl diphosphate. trans,trans-Farnesyl diphosphate + 8 Isopentenyl diphosphate <=> di-trans,poly-cis-Undecaprenyl diphosphate + 8 Diphosphate (R06447, EC 2.5.1.31). Catalysed by undecaprenyl diphosphate synthase: uppS (NCTC10937_01471).
* trans,trans-Farnesyl diphosphate => all-trans-Octaprenyl diphosphate. trans,trans-Farnesyl diphosphate + 5 Isopentenyl diphosphate <=> all-trans-Octaprenyl diphosphate + 5 Diphosphate (R09248, EC 2.5.1.90). Catalysed by octaprenyl-diphosphate synthase: ispB (NCTC10937_00934).
